L-serine biosynthesis in Eumeta japonica

Class: Amino-acid biosynthesis. Proteins placed by automatic annotation (unreviewed entries).

Sub-pathway: L-serine from 3-phospho-D-glycerate
Step 2 of 3: phosphoserine transaminase (EC 2.6.1.52). Genes: Psat1 (EVAR_75615_1, A0A4C1TZX9)
  O-phospho-L-serine + 2-oxoglutarate = 3-phosphooxypyruvate + L-glutamate [RHEA:14329]
  4-(phosphooxy)-L-threonine + 2-oxoglutarate = (R)-3-hydroxy-2-oxo-4-phosphooxybutanoate + L-glutamate [RHEA:16573]

Not placed at a step:
Other members. Genes: PSPH (EVAR_45914_1, A0A4C1W8K5)
